# Two-component system - Furfurilactobacillus cerevisiae
KEGG pathway fcq02020
Organism: Furfurilactobacillus cerevisiae (Prokaryotes > Bacteria > Bacilli > Furfurilactobacillus)
The steps and any description are KEGG's general ones. This genome's genes are matched to them by orthology.
Only part of this genome's gene assignments is listed here.
Class: Environmental Information Processing > Signal transduction

Genes:
* citF (ABUE36_00935): citrate lyase subunit alpha / citrate CoA-transferase [K01643; EC 2.8.3.10]
* citE (ABUE36_00930): citrate lyase subunit beta / citryl-CoA lyase [K01644; EC 4.1.3.34]
* citC (ABUE36_00920): [citrate (pro-3S)-lyase] ligase [K01910; EC 6.2.1.22]
* dltA (ABUE36_09480): D-alanine--poly(phosphoribitol) ligase subunit 1 [K03367; EC 6.1.1.13]
